Organism: Streptomyces chartreusis. Proteins placed by automatic annotation (unreviewed entries).

Sub-pathway: 7,8-dihydroneopterin triphosphate from GTP
Step 1 of 1: GTP cyclohydrolase I (EC 3.5.4.16). Genes: folE (HUT05_21380, A0A7H8T878)
  GTP + H2O = 7,8-dihydroneopterin 3'-triphosphate + formate + H(+) [RHEA:17473]

Pathway: 7,8-dihydroneopterin triphosphate biosynthesis (cofactor biosynthesis) in Streptomyces chartreusis.
